Organism: Paenibacillus dendrobii. Proteins placed by automatic annotation (unreviewed entries).

Member: N-acetylmuramic acid 6-phosphate etherase (EC 4.2.1.126). Genes: murQ (GRF59_00425, A0A7X3LE21)
  N-acetyl-D-muramate 6-phosphate + H2O = N-acetyl-D-glucosamine 6-phosphate + (R)-lactate [RHEA:26410]

Pathway: N-acetylmuramate degradation (amino-sugar metabolism) in Paenibacillus dendrobii.
